Complex: Predicted complex DROSHA-TBC1D3G
Organism: Homo sapiens
Complex Portal accession: CPX-19642

Components:
1. TBC1D3G (TBC1 domain family member 3G, UniProt Q6DHY5)
2. DROSHA (Ribonuclease 3, UniProt Q9NRR4)

hu.MAP: huMAP3_03679.1
Evidence: machine learning method evidence used in automatic assertion (ECO:0008004)